Organism: Georgenia thermotolerans. Proteins placed by automatic annotation (unreviewed entries).

Sub-pathway: ppGpp from GTP
Step 1 of 2: GTP diphosphokinase (EC 2.7.6.5). Genes: GB883_19590 (A0A7J5UKK0)
  GTP + ATP = guanosine 3'-diphosphate 5'-triphosphate + AMP [RHEA:22088]

Pathway: ppGpp biosynthesis (purine metabolism) in Georgenia thermotolerans.
